Organism: Phyllostachys edulis
Source: MapMan bin assignment (PLAZA 5.0)

Genes assigned to this bin (2):
- PH02Gene05436
- PH02Gene15253

MapMan bin: Protein homeostasis > ubiquitin-proteasome system > ubiquitin-fold protein deconjugation > ubiquitin deconjugation > UBP deubiquitinase activities > deubiquitinase (UBP26)
Identifier: 19.2.3.1.1.11
Parent bin: Protein homeostasis > ubiquitin-proteasome system > ubiquitin-fold protein deconjugation > ubiquitin deconjugation > UBP deubiquitinase activities
